RIPK1
Organism: Homo sapiens
Evidence: text mining, prediction, high-throughput screens or automatic expansion of pathway diagrams; not curated as such by hand
Identifier: Q13546
Protein name: Receptor-interacting serine/threonine-protein kinase 1

Text-mined or predicted regulation:
1. IKBKE (Inhibitor of nuclear factor kappa-B kinase subunit epsilon) acts on RIPK1 [Sparser; PMID 32616439]
2. MPRIP (Myosin phosphatase Rho-interacting protein) acts on RIPK1 [REACH; PMID 28176780]
3. PDIA6 (Protein disulfide-isomerase A6) acts on RIPK1 [REACH; PMID 33542218]
4. PRKCB (Protein kinase C beta type) acts on RIPK1 [NetworKIN; PMID 17570479]
5. RNF4 (E3 ubiquitin-protein ligase RNF4) acts on RIPK1 [Sparser; PMID 34071450]
6. ZGLP1 (GATA-type zinc finger protein 1) induces transcription of RIPK1 [ExTRI; PMID 10909973, 12193567]
7. FOSB+JUN complex induces transcription of RIPK1 [ExTRI; PMID 18635966]
8. FOSB+JUNB complex induces transcription of RIPK1 [ExTRI; PMID 18635966]
9. FOSB+JUND complex induces transcription of RIPK1 [ExTRI; PMID 18635966]
10. FOSL1+JUN complex induces transcription of RIPK1 [ExTRI; PMID 18635966]
11. FOSL1+JUNB complex induces transcription of RIPK1 [ExTRI; PMID 18635966]
12. FOSL1+JUND complex induces transcription of RIPK1 [ExTRI; PMID 18635966]
13. FOSL2+JUN complex induces transcription of RIPK1 [ExTRI; PMID 18635966]
14. FOSL2+JUNB complex induces transcription of RIPK1 [ExTRI; PMID 18635966]
15. FOSL2+JUND complex induces transcription of RIPK1 [ExTRI; PMID 18635966]
16. FOS+JUN complex induces transcription of RIPK1 [ExTRI; PMID 18635966]
17. FOS+JUNB complex induces transcription of RIPK1 [ExTRI; PMID 18635966]
18. FOS+JUND complex induces transcription of RIPK1 [ExTRI; PMID 18635966]
19. JUN complex induces transcription of RIPK1 [ExTRI; PMID 18635966]
20. JUNB complex induces transcription of RIPK1 [ExTRI; PMID 18635966]
21. JUNB+JUND complex induces transcription of RIPK1 [ExTRI; PMID 18635966]
22. JUND complex induces transcription of RIPK1 [ExTRI; PMID 18635966]
23. JUN+JUNB complex induces transcription of RIPK1 [ExTRI; PMID 18635966]
24. JUN+JUND complex induces transcription of RIPK1 [ExTRI; PMID 18635966]
25. NFKB1 (Nuclear factor NF-kappa-B p105 subunit) induces transcription of RIPK1 [ExTRI, RegNetwork, TRED, DoRothEA confidence D; PMID 18990758]
26. PDX1 (Pancreas/duodenum homeobox protein 1) induces transcription of RIPK1 [ExTRI; PMID 15706433]
27. REL (Proto-oncogene c-Rel) induces transcription of RIPK1 [ExTRI; PMID 18990758]
28. SP1 (Transcription factor Sp1) induces transcription of RIPK1 [ExTRI; PMID 18007664]
29. Transcription factors without a cited paper, each regulates transcription of RIPK1: BACH1, KLF1 [ReMap, DoRothEA confidence D]; CEBPA, CTCF, E2F1, EGR1, ETS1, FOS, HNF4A, MITF, SOX2, TFAP2C, ZNF263 [PAZAR, DoRothEA confidence D]; STAT5A [ARACNe-GTEx, KEGG, DoRothEA confidence D]
30. Phosphorylation at Ser25 by CHUK [REACH; PMID 30988283, 32381104]; TNF [Sparser; PMID 30988283]; MAP3K7 [REACH; PMID 32381104]
31. Phosphorylation at Ser161 by MPRIP [REACH; PMID 28176780]
32. Phosphorylation at Ser166 by PDIA6 [REACH; PMID 33542218]; TNF [Sparser; PMID 33469115]; RNF4 [Sparser; PMID 34071450]
33. Phosphorylation at Thr189 by IKBKE [Sparser; PMID 32616439]
34. Phosphorylation at Ser320 by MAP3K7 [REACH, Sparser; PMID 28842570, 29955050, 31766571, 32381104]; TNF [REACH, Sparser; PMID 28506461, 28842570]; TAB2 [REACH; PMID 28842570, 34990405]; TBK1 [REACH; PMID 28842570]
35. Phosphorylation at Ser335 by MAPKAPK2 [REACH; PMID 29452637, 29642005]
36. Phosphorylation at Ser389 by PRKCB [KEA; PMID 17570479]